Adenosylcobalamin biosynthesis in Rhizobacter koreensis

Class: Cofactor biosynthesis. Proteins placed by automatic annotation (unreviewed entries).

Sub-pathway: adenosylcobalamin from cob(II)yrinate a,c-diamide
Step 2 of 7: corrinoid adenosyltransferase (EC 2.5.1.17). Genes: cobO (HQN59_13510, A0A7Y6NP49), cobO (HQN59_16580, A0A7Y6NQB9)
  2 cob(II)yrinate a,c diamide + reduced [electron-transfer flavoprotein] + 2 ATP = 2 adenosylcob(III)yrinate a,c-diamide + 2 triphosphate + oxidized [electron-transfer flavoprotein] + 3 H(+) [RHEA:11528]
  2 cob(II)alamin + reduced [electron-transfer flavoprotein] + 2 ATP = 2 adenosylcob(III)alamin + 2 triphosphate + oxidized [electron-transfer flavoprotein] + 3 H(+) [RHEA:28671]
Step 5 of 7: adenosylcobinamide-phosphate guanylyltransferase (EC 2.7.7.62); adenosylcobinamide kinase (EC 2.7.1.156). Genes: HQN59_13490 (A0A7Y6NP44), HQN59_16600 (A0A7Y6TXT2)
  adenosylcob(III)inamide phosphate + GTP + H(+) = adenosylcob(III)inamide-GDP + diphosphate [RHEA:22712]
  adenosylcob(III)inamide + ATP = adenosylcob(III)inamide phosphate + ADP + H(+) [RHEA:15769]
  adenosylcob(III)inamide + GTP = adenosylcob(III)inamide phosphate + GDP + H(+) [RHEA:15765]
Step 7 of 7: adenosylcobinamide-GDP ribazoletransferase (EC 2.7.8.26). Genes: cobS (HQN59_13535, A0A7Y6NP51), cobS (HQN59_16550, A0A7Y6NQA3)
  alpha-ribazole 5'-phosphate + adenosylcob(III)inamide-GDP = adenosylcob(III)alamin 5'-phosphate + GMP + H(+) [RHEA:23560]
  alpha-ribazole + adenosylcob(III)inamide-GDP = adenosylcob(III)alamin + GMP + H(+) [RHEA:16049]

Not placed at a step:
Other members. Genes: cobD (HQN59_13515, A0A7Y6NP41), cobQ (HQN59_13525, A0A7Y6NPF4), cobD (HQN59_15250, A0A7Y6NPT6), cobQ (HQN59_16560, A0A7Y6NQ97), cobD (HQN59_16570, A0A7Y6NQG8)
